L-threonine biosynthesis in Metallosphaera hakonensis JCM 8857 = DSM 7519

Class: Amino-acid biosynthesis. Proteins placed by automatic annotation (unreviewed entries).

Sub-pathway: L-threonine from L-aspartate
Step 1 of 5: aspartate kinase (EC 2.7.2.4). Genes: DFR87_10175 (A0A2U9IVB0)
  L-aspartate + ATP = 4-phospho-L-aspartate + ADP [RHEA:23776]
Step 4 of 5: homoserine kinase (EC 2.7.1.39). Genes: thrB (DFR87_03105, A0A2U9IS81)
  L-homoserine + ATP = O-phospho-L-homoserine + ADP + H(+) [RHEA:13985]
Step 5 of 5: threonine synthase (EC 4.2.3.1). Genes: DFR87_10180 (A0A2U9IVT2)
  O-phospho-L-homoserine + H2O = L-threonine + phosphate [RHEA:10840]

Not placed at a step:
Other members. Genes: DFR87_08480 (A0A2U9IUI8)
